AGORA2 Lachnoanaerobaculum orale DSM 24553: Nucleotide salvage pathway
Organism: Lachnoanaerobaculum orale DSM 24553
4 reactions and 3 genes.
Reactions are grouped by the subsystem they have in other AGORA2 strains.

1. Adenine Phosphoribosyltransferase, EC 2.4.2.7, 2.4.2.8
   Adenine + 5-Phospho-alpha-D-ribose 1-diphosphate -> AMP + Diphosphate  (cytoplasm)
   Genes: Lachnoanaerobaculum_orale_DSM_24553__.RAST.CDS.557
   Rhea 16612; KEGG R00190; MetaNetX MNXR95482

2. Guanine Phosphoribosyltransferase, EC 2.4.2.22, 2.4.2.7, 2.4.2.8
   Guanine + 5-Phospho-alpha-D-ribose 1-diphosphate -> GMP + Diphosphate  (cytoplasm)
   Genes: Lachnoanaerobaculum_orale_DSM_24553__.RAST.CDS.2125
   Rhea 25427; KEGG R01229; MetaNetX MNXR100409

3. Hypoxanthine Phosphoribosyltransferase (Hypoxanthine), EC 2.4.2.8
   Hypoxanthine + 5-Phospho-alpha-D-ribose 1-diphosphate -> IMP + Diphosphate  (cytoplasm)
   Genes: Lachnoanaerobaculum_orale_DSM_24553__.RAST.CDS.2125
   Rhea 17976; KEGG R01132; MetaNetX MNXR100752

4. uracil phosphoribosyltransferase, EC 2.4.2.9
   5-Phospho-alpha-D-ribose 1-diphosphate + uracil -> Diphosphate + UMP  (cytoplasm)
   Genes: unknown gene and Lachnoanaerobaculum_orale_DSM_24553__.RAST.CDS.1614
   KEGG R00966; MetaNetX MNXR105142